DTDP-L-rhamnose biosynthesis in Pedobacter psychrophilus

Class: Carbohydrate biosynthesis. Proteins placed by automatic annotation (unreviewed entries).

Member: dTDP-4-dehydrorhamnose 3,5-epimerase (EC 5.1.3.13). Genes: A5893_05930 (A0A179DHF4)
  dTDP-4-dehydro-6-deoxy-alpha-D-glucose = dTDP-4-dehydro-beta-L-rhamnose [RHEA:16969]
Member: dTDP-4-dehydrorhamnose reductase (EC 1.1.1.133). Genes: A5893_05590 (A0A179DHC3)
  dTDP-beta-L-rhamnose + NADP(+) = dTDP-4-dehydro-beta-L-rhamnose + NADPH + H(+) [RHEA:21796]
